A KEGG organism pathway
Organism: Flagellimonas aurea (Prokaryotes > Bacteria > Bacteroidota > Flagellimonas)
Genes are placed on KEGG's reference pathway by orthology. The organism may not use every step.
Only part of this genome's gene assignments is listed here.

Reactions
  Phenylpyruvate <=> L-Phenylalanine. L-Phenylalanine + 2-Oxoglutarate <=> Phenylpyruvate + L-Glutamate (R00694, EC 2.6.1.1). Catalysed by aspartate aminotransferase: ABWH94_19495.
  L-Phenylalanine => 2-Phenylacetamide. L-Phenylalanine + Oxygen <=> 2-Phenylacetamide + CO2 (R00698, EC 1.11.1.21). Catalysed by catalase-peroxidase: katG (ABWH94_05140).

This pathway is Phenylalanine metabolism - Flagellimonas aurea.
KEGG pathway faw00360
Class: Metabolism > Amino acid metabolism
